MapMan bin: protein > synthesis > ribosomal protein > prokaryotic > chloroplast > 50S subunit > L2
Species: Chlamydomonas reinhardtii
Database: MapMan bin assignment (MapMan 3, JGI v5.5)
Identifier: 29.2.1.1.1.2.2
Parent bin: protein > synthesis > ribosomal protein > prokaryotic > chloroplast > 50S subunit

Genes assigned to this bin (2):
- Cre-1.g2717055
- CHLRE_07g348850v5 (uncharacterized protein)
